# Folate transport and metabolism - Paracoccus versutus
KEGG pathway pver04981
Organism: Paracoccus versutus (Prokaryotes > Bacteria > Alphaproteobacteria > Paracoccus)
Derived from the reference map by orthology, which does not show that the pathway is active here.
Class: Organismal Systems > Digestive system

Genes:
* bmt (E3U25_06220): betaine--homocysteine S-methyltransferase [K00548; EC 2.1.1.13]
* metH (E3U25_23770): methionine synthase [K00548; EC 2.1.1.13]
* E3U25_09470: serine hydroxymethyltransferase [K00600; EC 2.1.2.1]
* E3U25_13970: 5-formyltetrahydrofolate cyclo-ligase [K01934; EC 6.3.3.2]
